Sphingolipid metabolism in Mycobacterium celatum
Subsystem of 28045.6 (emmamglass/ProbioticsAndWomensHealth), a genome-scale metabolic model of Mycobacterium celatum. It holds 3 reactions and 5 genes.
The model file names no subsystems; reactions are grouped by the subsystem or pathway that their identifiers have in BiGG, VMH, KEGG or MetaCyc, so a group may be only a fragment of its pathway.
Identifiers like mprt:ET475_04970 are KEGG genes, often of other species, which seem to stand in for this genome's matching genes.

- Glucocerebroside + H2O <-> Ceramide + ALPHA-D-GLUCOSE in the cytosol. D-Glucosyl-N-acylsphingosine glucohydrolase (EC 3.2.1.45), encoded by mprt:ET475_04970.
- H2O + Ceramide <-> Sphingoid + Fatty acid in the cytosol. N-Acylsphingosine amidohydrolase (EC 3.5.1.23), encoded by nfr:ERS450000_03561.
- Sulfatide + H2O <-> Cerebroside + Sulfate + H+ in the cytosol. Sulfatide sulfohydrolase (EC 3.1.6.1, 3.1.6.8), encoded by ipa:Isop_0429 or vir:X953_15095 or gim:F1728_15760.

Genes: mprt:ET475_04970, ipa:Isop_0429, vir:X953_15095, gim:F1728_15760, nfr:ERS450000_03561